UDP-alpha-D-glucuronate biosynthesis in Halalkalibacterium halodurans C-125

Class: Nucleotide-sugar biosynthesis. Proteins placed by automatic annotation (unreviewed entries).

Sub-pathway: UDP-alpha-D-glucuronate from UDP-alpha-D-glucose
Step 1 of 1: UDP-glucose 6-dehydrogenase (EC 1.1.1.22). Genes: BH3708 (Q9K6M1)
  UDP-alpha-D-glucose + 2 NAD(+) + H2O = UDP-alpha-D-glucuronate + 2 NADH + 3 H(+) [RHEA:23596]
